Pathway: Aminoacyl-tRNA biosynthesis - Saccharothrix camelliae
KEGG pathway scah00970
Organism: Saccharothrix camelliae (Prokaryotes > Bacteria > Actinomycetota > Saccharothrix)
Projected from a reference pathway through KEGG orthologs, so not all of it need apply to this organism.
Only part of this genome's gene assignments is listed here.
Class: Genetic Information Processing > Translation

Reactions:
- L-Asparaginyl-tRNA(Asn) => L-Aspartyl-tRNA(Asn). L-Asparaginyl-tRNA(Asn) + L-Glutamate + Orthophosphate + ADP <=> L-Aspartyl-tRNA(Asn) + L-Glutamine + ATP + H2O (R04212, EC 6.3.5.6). Catalysed by aspartyl-tRNA(Asn)/glutamyl-tRNA(Gln) amidotransferase subunit B: gatB (AB0F89_13910).
- Glutaminyl-tRNA => L-Glutamyl-tRNA(Gln). Glutaminyl-tRNA + L-Glutamate + Orthophosphate + ADP <=> L-Glutamyl-tRNA(Gln) + L-Glutamine + ATP + H2O (R03905, EC 6.3.5.7). Catalysed by aspartyl-tRNA(Asn)/glutamyl-tRNA(Gln) amidotransferase subunit B: gatB.
- L-Lysine => L-Lysyl-tRNA. ATP + L-Lysine + tRNA(Lys) <=> AMP + Diphosphate + L-Lysyl-tRNA (R03658, EC 6.1.1.6). Catalysed by lysyl-tRNA synthetase, class II: lysS (AB0F89_05355).
